Organism: Desulfuromonas acetoxidans DSM 684. Proteins placed by automatic annotation (unreviewed entries).

Sub-pathway: 1-deoxy-D-xylulose 5-phosphate from D-glyceraldehyde 3-phosphate and pyruvate
Step 1 of 1: 1-deoxy-D-xylulose-5-phosphate synthase (EC 2.2.1.7). Genes: dxs (Dace_2038, Q1K2U5)
  D-glyceraldehyde 3-phosphate + pyruvate + H(+) = 1-deoxy-D-xylulose 5-phosphate + CO2 [RHEA:12605]

Pathway: 1-deoxy-D-xylulose 5-phosphate biosynthesis (metabolic intermediate biosynthesis) in Desulfuromonas acetoxidans DSM 684.
